Organism: Arenibacter troitsensis. Proteins placed by automatic annotation (unreviewed entries).

Sub-pathway: UDP-alpha-D-glucuronate from UDP-alpha-D-glucose
Step 1 of 1: UDP-glucose 6-dehydrogenase (EC 1.1.1.22). Genes: SAMN03080602_01278 (A0A1X7IYX7)
  UDP-alpha-D-glucose + 2 NAD(+) + H2O = UDP-alpha-D-glucuronate + 2 NADH + 3 H(+) [RHEA:23596]

Pathway: UDP-alpha-D-glucuronate biosynthesis (nucleotide-sugar biosynthesis) in Arenibacter troitsensis.
